Biotin biosynthesis in Pelobacter propionicus DSM 2379

Class: Cofactor biosynthesis. Proteins placed by automatic annotation (unreviewed entries).

Sub-pathway: 7,8-diaminononanoate from 8-amino-7-oxononanoate (SAM route)
Step 1 of 1: adenosylmethionine--8-amino-7-oxononanoate transaminase (EC 2.6.1.62). Genes: bioA (Ppro_1177, A1AN79)
  (8S)-8-amino-7-oxononanoate + S-adenosyl-L-methionine = S-adenosyl-4-methylsulfanyl-2-oxobutanoate + (7R,8S)-7,8-diammoniononanoate [RHEA:16861]

Sub-pathway: biotin from 7,8-diaminononanoate
Step 1 of 2: dethiobiotin synthase (EC 6.3.3.3). Genes: bioD (Ppro_1176, A1AN78)
  (7R,8S)-7,8-diammoniononanoate + CO2 + ATP = (4R,5S)-dethiobiotin + ADP + phosphate + 3 H(+) [RHEA:15805]
  (7R,8S)-8-amino-7-(carboxyamino)nonanoate + ATP = (4R,5S)-dethiobiotin + ADP + phosphate + H(+) [RHEA:63684]

Not placed at a step:
Member: malonyl-[acyl-carrier protein] O-methyltransferase (EC 2.1.1.197). Genes: bioC (Ppro_2091, A1AQS9)
  malonyl-[ACP] + S-adenosyl-L-methionine = malonyl-[ACP] methyl ester + S-adenosyl-L-homocysteine [RHEA:17105]
